IMP biosynthesis via salvage pathway in Scandinavium goeteborgense

Class: Purine metabolism. Proteins placed by automatic annotation (unreviewed entries).

Sub-pathway: IMP from hypoxanthine
Step 1 of 1: hypoxanthine phosphoribosyltransferase (EC 2.4.2.8). Genes: EC847_104260 (A0A4R6ELC4)
  IMP + diphosphate = hypoxanthine + 5-phospho-alpha-D-ribose 1-diphosphate [RHEA:17973]
  GMP + diphosphate = guanine + 5-phospho-alpha-D-ribose 1-diphosphate [RHEA:25424]

Sub-pathway: IMP from inosine
Step 1 of 1: inosine kinase (EC 2.7.1.73). Genes: gsk (EC847_11229, A0A4R6EE01)
  inosine + ATP = IMP + ADP + H(+) [RHEA:21140]
  guanosine + ATP = GMP + ADP + H(+) [RHEA:27710]
